# Protein modification > phosphorylation > protein serine/threonine phosphatase superfamily > PPP Fe-Zn-dependent phosphatase families > PP2A-class  phosphatase complexes > catalytic component C

Organism: Chlamydomonas reinhardtii
Source: MapMan bin assignment (PLAZA 5.0)

Genes assigned to this bin (1):
- CHLRE_03g199983v5 (uncharacterized protein)

Identifier: 18.4.25.1.2.5
Parent bin: Protein modification > phosphorylation > protein serine/threonine phosphatase superfamily > PPP Fe-Zn-dependent phosphatase families > PP2A-class  phosphatase complexes
